Organism: Magnolia biondii
Source: MapMan bin assignment (PLAZA 5.0)

Genes assigned to this bin (4):
MBI16_g35806_MAGBIO, MBI02_g33851_MAGBIO, MBI02_g33381_MAGBIO, MBI02_g42632_MAGBIO

MapMan bin: Solute transport > carrier-mediated transport > MFS superfamily > sugar transporter (SUT/SUC)
Identifier: 24.2.2.4
Parent bin: Solute transport > carrier-mediated transport > MFS superfamily
